A KEGG organism pathway
Organism: Pseudoalteromonas sp. MT33b (Prokaryotes > Bacteria > other Gammaproteobacteria > Pseudoalteromonas)
Derived from the reference map by orthology, which does not show that the pathway is active here.

Reaction sequence 1:
1) L-Glutamate => L-Glutamyl-tRNA(Glu). tRNA(Glu) + L-Glutamate + ATP <=> L-Glutamyl-tRNA(Glu) + Diphosphate + AMP (R05578, EC 6.1.1.17). Catalysed by glutamyl-tRNA synthetase: H3302_03530.
2) L-Glutamyl-tRNA(Glu) => (S)-4-Amino-5-oxopentanoate. L-Glutamyl-tRNA(Glu) + NADPH + H+ <=> (S)-4-Amino-5-oxopentanoate + tRNA(Glu) + NADP+ (R04109, EC 1.2.1.70). Catalysed by glutamyl-tRNA reductase: hemA (H3302_10055).
3) (S)-4-Amino-5-oxopentanoate => 5-Aminolevulinate. 5-Aminolevulinate <=> (S)-4-Amino-5-oxopentanoate (R02272, EC 5.4.3.8). Catalysed by glutamate-1-semialdehyde 2,1-aminomutase: hemL (H3302_11940).
4) 5-Aminolevulinate => Porphobilinogen. 2 5-Aminolevulinate <=> Porphobilinogen + 2 H2O (R00036, EC 4.2.1.24). Catalysed by porphobilinogen synthase: hemB (H3302_15470).
5) Porphobilinogen => Hydroxymethylbilane. 4 Porphobilinogen + H2O <=> Hydroxymethylbilane + 4 Ammonia (R00084, EC 2.5.1.61). Catalysed by hydroxymethylbilane synthase: hemC (H3302_00580).
6) Hydroxymethylbilane => Uroporphyrinogen III. Hydroxymethylbilane <=> Uroporphyrinogen III + H2O (R03165, EC 4.2.1.75). Catalysed by uroporphyrinogen III methyltransferase / synthase: H3302_00585.
7) Uroporphyrinogen III => Coproporphyrinogen III. Uroporphyrinogen III <=> Coproporphyrinogen III + 4 CO2 (R03197, EC 4.1.1.37). Catalysed by uroporphyrinogen decarboxylase: hemE (H3302_15220).
8) Coproporphyrinogen III => Protoporphyrinogen IX. Coproporphyrinogen III + Oxygen <=> Protoporphyrinogen IX + 2 CO2 + 2 H2O (R03220, EC 1.3.3.3). Catalysed by coproporphyrinogen III oxidase: hemF (H3302_00145). Alternatively: Coproporphyrinogen III + 2 S-Adenosyl-L-methionine <=> Protoporphyrinogen IX + 2 CO2 + 2 L-Methionine + 2 5'-Deoxyadenosine (R06895, EC 1.3.98.3). Catalysed by oxygen-independent coproporphyrinogen III oxidase: hemN (H3302_01860).
9) Protoporphyrinogen IX => Protoporphyrin. Protoporphyrinogen IX + 3 Acceptor <=> Protoporphyrin + 3 Reduced acceptor (R12605, EC 1.3.99.-). Catalysed by protoporphyrinogen IX oxidase: H3302_11930.
10) Protoporphyrin => Heme. Protoporphyrin + Fe2+ <=> Heme + 2 H+ (R00310, EC 4.98.1.1). Catalysed by protoporphyrin/coproporphyrin ferrochelatase: H3302_17295.

Reaction sequence 2:
1) Cob(II)yrinate a,c diamide => Adenosyl cobyrinate a,c diamide. 2 ATP + 2 Cob(II)yrinate a,c diamide + [Reduced NADPH---hemoprotein reductase] <=> 2 Triphosphate + 2 Adenosyl cobyrinate a,c diamide + [Oxidized NADPH---hemoprotein reductase] (R12184, EC 2.5.1.17). Catalysed by cob(I)alamin adenosyltransferase: cobO (H3302_12040).
2) Adenosyl cobyrinate a,c diamide => Adenosyl cobyrinate hexaamide. Adenosyl cobyrinate a,c diamide + 4 L-Glutamine + 4 ATP + 4 H2O <=> Adenosyl cobyrinate hexaamide + 4 L-Glutamate + 4 Orthophosphate + 4 ADP (R05225, EC 6.3.5.10). Catalysed by adenosylcobyric acid synthase: H3302_12045.
3) Adenosyl cobyrinate hexaamide => Adenosyl cobinamide. ATP + Adenosyl cobyrinate hexaamide + (R)-1-Aminopropan-2-ol <=> ADP + Orthophosphate + Adenosyl cobinamide (R07302, EC 6.3.1.10). Catalysed by adenosylcobinamide-phosphate synthase: ampE (H3302_04005).
4) Adenosyl cobinamide => Adenosyl cobinamide phosphate. Adenosyl cobinamide + ATP <=> Adenosyl cobinamide phosphate + ADP (R05221, EC 2.7.1.156). Catalysed by adenosylcobinamide kinase / adenosylcobinamide-phosphate guanylyltransferase: cobU (H3302_12050). Alternatively: Adenosyl cobinamide + GTP <=> Adenosyl cobinamide phosphate + GDP (R06558, EC 2.7.1.156). Catalysed by adenosylcobinamide kinase / adenosylcobinamide-phosphate guanylyltransferase: cobU.
- Alternative to steps 3-4: Adenosyl cobyrinate hexaamide => Adenosyl cobinamide phosphate. Adenosyl cobyrinate hexaamide + D-1-Aminopropan-2-ol O-phosphate + ATP <=> Adenosyl cobinamide phosphate + ADP + Orthophosphate (R06529, EC 6.3.1.10). Catalysed by adenosylcobinamide-phosphate synthase: ampE.
5) Adenosyl cobinamide phosphate => Adenosine-GDP-cobinamide. Adenosyl cobinamide phosphate + GTP <=> Adenosine-GDP-cobinamide + Diphosphate (R05222, EC 2.7.7.62). Catalysed by adenosylcobinamide kinase / adenosylcobinamide-phosphate guanylyltransferase: cobU.
6) New starting compound: Dimethylbenzimidazole => N1-(5-Phospho-alpha-D-ribosyl)-5,6-dimethylbenzimidazole. Nicotinate D-ribonucleotide + Dimethylbenzimidazole <=> Nicotinate + N1-(5-Phospho-alpha-D-ribosyl)-5,6-dimethylbenzimidazole + H+ (R04148, EC 2.4.2.21). Catalysed by nicotinate-nucleotide--dimethylbenzimidazole phosphoribosyltransferase: cobT (H3302_12060).
7) N1-(5-Phospho-alpha-D-ribosyl)-5,6-dimethylbenzimidazole => alpha-Ribazole. N1-(5-Phospho-alpha-D-ribosyl)-5,6-dimethylbenzimidazole + H2O <=> alpha-Ribazole + Orthophosphate (R04594, EC 3.1.3.73). Catalysed by alpha-ribazole phosphatase: H3302_12075.
8) Adenosine-GDP-cobinamide + alpha-Ribazole => Cobamide coenzyme. Cobamide coenzyme + GMP <=> Adenosine-GDP-cobinamide + alpha-Ribazole (R05223, EC 2.7.8.26). Catalysed by adenosylcobinamide-GDP ribazoletransferase: H3302_12055.

Reaction sequence 3:
1) L-Glutamyl-tRNA(Glu) => (S)-4-Amino-5-oxopentanoate. Reaction R04109 (hemA), as in step 2 of reaction sequence 1.
2) (S)-4-Amino-5-oxopentanoate => 5-Aminolevulinate. Reaction R02272 (hemL), as in step 3 of reaction sequence 1.
3) 5-Aminolevulinate => Porphobilinogen. Reaction R00036 (hemB), as in step 4 of reaction sequence 1.
4) Porphobilinogen => Hydroxymethylbilane. Reaction R00084 (hemC), as in step 5 of reaction sequence 1.
5) Hydroxymethylbilane => Uroporphyrinogen III. Reaction R03165 (H3302_00585), as in step 6 of reaction sequence 1.
6) Uroporphyrinogen III => Precorrin 2. 2 S-Adenosyl-L-methionine + Uroporphyrinogen III <=> 2 S-Adenosyl-L-homocysteine + Precorrin 2 (R03194, EC 2.1.1.107). Catalysed by uroporphyrin-III C-methyltransferase / precorrin-2 dehydrogenase / sirohydrochlorin ferrochelatase: cobA (H3302_01625); uroporphyrinogen III methyltransferase / synthase: H3302_00585.
7) Precorrin 2 => Sirohydrochlorin. Precorrin 2 + NAD+ <=> Sirohydrochlorin + NADH + H+ (R03947, EC 1.3.1.76). Catalysed by uroporphyrin-III C-methyltransferase / precorrin-2 dehydrogenase / sirohydrochlorin ferrochelatase: cobA.
8) Sirohydrochlorin => Siroheme. Siroheme + 2 H+ <=> Fe2+ + Sirohydrochlorin (R02864, EC 4.99.1.4). Catalysed by uroporphyrin-III C-methyltransferase / precorrin-2 dehydrogenase / sirohydrochlorin ferrochelatase: cobA.

Further reactions:
- Coproporphyrin III => Fe-coproporphyrin III. Fe-coproporphyrin III + 2 H+ <=> Coproporphyrin III + Fe2+ (R11329, EC 4.99.1.9). Catalysed by protoporphyrin/coproporphyrin ferrochelatase: H3302_17295.
- Cob(I)yrinate a,c diamide => Adenosyl cobyrinate a,c diamide. Cob(I)yrinate a,c diamide + ATP <=> Adenosyl cobyrinate a,c diamide + Triphosphate (R05220, EC 2.5.1.17). Catalysed by cob(I)alamin adenosyltransferase: cobO.
- Uroporphyrinogen I => Coproporphyrinogen I. Uroporphyrinogen I <=> Coproporphyrinogen I + 4 CO2 (R04972, EC 4.1.1.37). Catalysed by uroporphyrinogen decarboxylase: hemE.
- Fe2+ => Fe3+. Oxygen + 4 Fe2+ + 4 H+ <=> 4 Fe3+ + 2 H2O (R00078, EC 1.16.3.1). Catalysed by bacterioferritin: bfr (H3302_19690), bfr (H3302_19695).
- Heme => Heme O. Heme + H2O + trans,trans-Farnesyl diphosphate <=> Heme O + Diphosphate (R07411, EC 2.5.1.141). Catalysed by heme o synthase: H3302_11785, H3302_15060.
- Heme O => Heme A. Heme O + H2O + 2 Acceptor <=> Heme A + 2 Reduced acceptor (R07412, EC 1.17.99.9). Catalysed by heme a synthase: H3302_15065.
- Cob(I)alamin => Cobamide coenzyme. ATP + Cob(I)alamin <=> Triphosphate + Cobamide coenzyme (R01492, EC 2.5.1.17). Catalysed by cob(I)alamin adenosyltransferase: cobO.
- Cobinamide => Adenosyl cobinamide. ATP + Cobinamide <=> Triphosphate + Adenosyl cobinamide (R07268, EC 2.5.1.17). Catalysed by cob(I)alamin adenosyltransferase: cobO.

Compounds on the reference map, across all species:
L-Glutamate; Heme; Glycine; L-Threonine; Cobamide coenzyme; 5-Aminolevulinate; Bilirubin; Biliverdin; Cytochrome c; Cob(II)alamin; Siroheme; Cob(I)alamin; Porphobilinogen; Aquacob(III)alamin; Hydroxymethylbilane; Uroporphyrinogen III; Protoporphyrinogen IX; Hemoglobin; Chlorophyllide; Protoporphyrin; Precorrin 2; Uroporphyrin III; 4,5-Dioxopentanoate; Cyanocobalamin; Protochlorophyllide; L-Glutamyl-tRNA(Glu); Transferrin[Fe(II)]2; Dimethylbenzimidazole; Transferrin[Fe(III)]2; (R)-1-Aminopropan-2-ol; Coproporphyrinogen III; Aminoimidazole ribotide; Magnesium protoporphyrin; (S)-4-Amino-5-oxopentanoate; D-1-Aminopropan-2-ol O-phosphate; Magnesium protoporphyrin monomethyl ester; N1-(5-Phospho-alpha-D-ribosyl)-5,6-dimethylbenzimidazole; Chlorophyll a; Chlorophyll b; Uroporphyrinogen I; Uroporphyrin I; Coproporphyrinogen I; Coproporphyrin I; Coproporphyrin III; Precorrin 3A; Cobyrinate; Cobinamide; alpha-Ribazole; Coenzyme F430; Sirohydrochlorin; Apoferritin; Apotransferrin; Oxyhemoglobin; Myoglobin; Cytochrome a; Catalase; Peroxidase; (3Z)-Phycocyanobilin; Bilirubin beta-diglucuronide; L-Urobilinogen; I-Urobilinogen; D-Urobilinogen; L-Urobilin; Urobilin; D-Urobilin; Pheophytin a; Bacteriopheophytin; (3Z)-Phycoerythrobilin; (3Z)-Phytochromobilin; Precorrin 6Y; Precorrin 6X; Hydrogenobyrinate; Precorrin 3B; Precorrin 4; Precorrin 8X; Precorrin 5; Hydrogenobyrinate a,c diamide; Cob(II)yrinate a,c diamide; Cob(I)yrinate a,c diamide; Adenosyl cobyrinate a,c diamide; Adenosyl cobyrinate hexaamide; Adenosyl cobinamide; Adenosyl cobinamide phosphate; Adenosine-GDP-cobinamide; Bacteriochlorophyll a; Bacteriochlorophyll b; Cobalt-sirohydrochlorin; Cobalt-precorrin 4; Cobalt-precorrin 6; Cobalt-dihydro-precorrin 6; Cobalt-precorrin 8; 15,16-Dihydrobiliverdin; 13(1)-Hydroxy-magnesium-protoporphyrin IX 13-monomethyl ester; 13(1)-Oxo-magnesium-protoporphyrin IX 13-monomethyl ester; Divinylprotochlorophyllide; Divinyl chlorophyllide a; Divinylchlorophyll a; Zn-Bacteriochlorophyll a; L-Threonine O-3-phosphate; Fe2+; Fe3+; Heme A; Heme O; Cobalt-precorrin 5A; Cobalt-precorrin 5B; Cobalt-precorrin 7; 7(1)-Hydroxychlorophyllide a; Chlorophyllide b; Cobalt-factor III; Pheophorbide a; Red chlorophyll catabolite; Pyropheophorbide a; Primary fluorescent chlorophyll catabolite; 7(1)-Hydroxychlorophyll a; 3-Vinylbacteriochlorophyllide a; 3-Hydroxyethylbacteriochlorophyllide a; 3-Hydroxyethylchlorophyllide a; Bacteriochlorophyllide a; Bacteriochlorophyllide b; 8-Ethyl-12-methyl-3-vinylbacteriochlorophyllide d; Bacteriochlorophyllide d; Bacteriochlorophyllide c; Bacteriochlorophyll d; Bacteriochlorophyll c; Ferritin; 5-Oxo-delta-bilirubin; Geranylgeranyl bacteriochlorophyllide a; Fe-coproporphyrin III; 8,12-Diethyl-3-vinylbacteriochlorophyllide d; 12-Ethyl-8-propyl-3-vinylbacteriochlorophyllide d; 12-Ethyl-8-isobutyl-3-vinylbacteriochlorophyllide d; 8-Ethyl-12-methylbacteriochlorophyllide d; 8,12-Diethylbacteriochlorophyllide d; 12-Ethyl-8-propylbacteriochlorophyllide d; 12-Ethyl-8-isobutylbacteriochlorophyllide d; Geranylgeranyl bacteriochlorophyllide b; Nickel-sirohydrochlorin; Nickel-sirohydrochlorin a,c-diamide; 15,17(3)-Seco-F430-17(3)-acid; Bacteriochlorophyllide e; Biliverdin-IX-delta; Biliverdin-IX-beta; 5-Hydroxybenzimidazole; 12,18-Didecarboxysiroheme; Dihydro-heme d1; Heme d1; 5-Methoxybenzimidazole; 5-Methoxy-6-methylbenzimidazole

This pathway is Porphyrin metabolism - Pseudoalteromonas sp. MT33b.
KEGG pathway psmb00860
Class: Metabolism > Metabolism of cofactors and vitamins

Porphyrins are a group of chemical compounds with the backbone ring structure consisting of four linked pyrrole units. Metal complexes of porphyrins, as well as those of corrinoids with the one-carbon shorter ring structure, play important biological roles. They include iron-containing heme, magnesium-containing chlorophyll, nickel-containing coenzyme F430 and cobalt-containing cobamide (such as vitamin B12 coenzyme) as shown in this map.

Modules complete in this genome:
- Heme biosynthesis, plants and bacteria, glutamate => heme (M00121)
- Cobalamin biosynthesis, cobyrinate a,c-diamide => cobalamin (M00122)
- Siroheme biosynthesis, glutamyl-tRNA => siroheme (M00846)

Related pathways:
- Purine metabolism; Alanine, aspartate and glutamate metabolism; Glycine, serine and threonine metabolism; Riboflavin metabolism
